Organism: Salvia bowleyana
Source: MapMan bin assignment (PLAZA 5.0)

Protein (3):
SalBow3G1359, SalBow4G1510, SalBow4G3142

Tethering protein (5):
SalBow7G3143, SalBow1G6714, SalBow5G4380, SalBow4G2229, SalBow5G3914

MapMan bin: Lipid metabolism > lipid trafficking > endoplasmic reticulum-plasma membrane lipid transfer
Identifier: 5.8.1
Parent bin: Lipid metabolism > lipid trafficking
Child terms with annotated genes: Lipid metabolism > lipid trafficking > endoplasmic reticulum-plasma membrane lipid transfer > lipid transfer protein (ORP3a) (3); Lipid metabolism > lipid trafficking > endoplasmic reticulum-plasma membrane lipid transfer > endoplasmic reticulum-plasma membrane tethering protein (SYTa/b/c) (5)
